Nucleotide Salvage Pathway in synthetic bacterium JCVI-Syn3A
Subsystem of mmsyn_V5_bmb_sw_exnh3_10 (SystemsBioinformatics/ecmtool), a genome-scale metabolic model of synthetic bacterium JCVI-Syn3A. It holds 31 reactions and 15 genes.
The model file names no subsystems; reactions are grouped by the subsystem or pathway that their identifiers have in BiGG, VMH, KEGG or MetaCyc, so a group may be only a fragment of its pathway.

- Adenosine + Phosphate → Adenine + D-ribose 1-phosphate in the cytosol. Purine-nucleoside phosphorylase (Adenosine) (EC 2.4.2.1), encoded by MMSYN1_0747.
- Adenine + 5-Phospho-alpha-D-ribose 1-diphosphate → AMP + Diphosphate in the cytosol. Adenine phosphoribosyltransferase (EC 2.4.2.7, 2.4.2.8), encoded by MMSYN1_0413.
- Deoxyadenosine + Phosphate ⇌ 2-Deoxy-D-ribose 1-phosphate + Adenine in the cytosol. Purine-nucleoside phosphorylase (Deoxyadenosine) (EC 2.4.2.1), encoded by MMSYN1_0747.
- Deoxyguanosine + Phosphate ⇌ 2-Deoxy-D-ribose 1-phosphate + Guanine in the cytosol. Purine-nucleoside phosphorylase (Deoxyguanosine) (EC 2.4.2.1, 2.4.2.4), encoded by MMSYN1_0747.
- Guanine + 5-Phospho-alpha-D-ribose 1-diphosphate → GMP + Diphosphate in the cytosol. Guanine phosphoribosyltransferase (EC 2.4.2.22, 2.4.2.7, 2.4.2.8), encoded by MMSYN1_0216.
- ATP + GMP → ADP + GDP in the cytosol. Guanylate kinase (GMP:ATP) (EC 2.7.4.8), encoded by MMSYN1_0203.
- GMP + H2O → Guanosine + Phosphate in the cytosol. 5'-nucleotidase (GMP) (EC 3.1.3.5), no gene assigned.
- Guanosine + Phosphate → Guanine + D-ribose 1-phosphate in the cytosol. Purine-nucleoside phosphorylase (Guanosine) (EC 2.4.2.1, 2.4.2.15), encoded by MMSYN1_0747.
- AMP + ATP → 2 ADP in the cytosol. Adenylate kinase (EC 2.7.4.3), encoded by MMSYN1_0651.
- ADP + Reduced thioredoxin → DADP + H2O + Oxidized thioredoxin in the cytosol. Ribonucleoside-diphosphate reductase (ADP) (EC 1.17.4.1), encoded by MMSYN1_0771 and MMSYN1_0772 and MMSYN1_0773.
- ATP + DAMP → ADP + DADP in the cytosol. Deoxyadenylate kinase (EC 2.7.4.11, 2.7.4.13, 2.7.4.3), encoded by MMSYN1_0651.
- GDP + Reduced thioredoxin → DGDP + H2O + Oxidized thioredoxin in the cytosol. Ribonucleoside-diphosphate reductase (GDP) (EC 1.17.4.1), encoded by MMSYN1_0771 and MMSYN1_0772 and MMSYN1_0773.
- ATP + DGMP ⇌ ADP + DGDP in the cytosol. Deoxyguanylate kinase (dGMP:ATP) (EC 2.7.4.12, 2.7.4.13, 2.7.4.8), encoded by MMSYN1_0203.
- DGDP + H+ + Phosphoenolpyruvate → DGTP + Pyruvate in the cytosol. RE2954, encoded by MMSYN1_0221.
- GDP + H+ + Phosphoenolpyruvate → GTP + Pyruvate in the cytosol. Pyruvate kinase(3) (EC 2.7.1.40), encoded by MMSYN1_0221.
- 5-Phospho-alpha-D-ribose 1-diphosphate + Uracil → Diphosphate + UMP in the cytosol. Uracil phosphoribosyltransferase (EC 2.4.2.9), encoded by MMSYN1_0798.
- ATP + UMP → ADP + UDP in the cytosol. UMP kinase (EC 2.7.4.14, 2.7.4.22, 2.7.4.4), encoded by MMSYN1_0537.
- H+ + Phosphoenolpyruvate + UDP → Pyruvate + UTP in the cytosol. Pyruvate kinase(2) (EC 2.7.1.40), encoded by MMSYN1_0221.
- Reduced thioredoxin + UDP → DUDP + H2O + Oxidized thioredoxin in the cytosol. Ribonucleoside-diphosphate reductase (UDP) (EC 1.17.4.1), encoded by MMSYN1_0771 and MMSYN1_0772 and MMSYN1_0773.
- ATP + CMP → ADP + CDP in the cytosol. Cytidylate kinase (CMP) (EC 2.7.4.14, 2.7.4.25), encoded by MMSYN1_0347.
- CDP + H+ + Phosphoenolpyruvate → CTP + Pyruvate in the cytosol. Pyruvate kinase(4) (EC 2.7.1.40), encoded by MMSYN1_0221.
- CDP + Reduced thioredoxin → DCDP + H2O + Oxidized thioredoxin in the cytosol. Ribonucleoside-diphosphate reductase (CDP) (EC 1.17.4.1), encoded by MMSYN1_0771 and MMSYN1_0772 and MMSYN1_0773.
- ATP + DCMP → ADP + DCDP in the cytosol. Cytidylate kinase (dCMP) (EC 2.7.4.13, 2.7.4.14, 2.7.4.25), encoded by MMSYN1_0347.
- DUTP + H2O → DUMP + H+ + Diphosphate in the cytosol. DUTP diphosphatase (EC 3.6.1.-, 3.6.1.23, 3.6.1.9), encoded by MMSYN1_0447.
- DUMP + H2O → Deoxyuridine + Phosphate in the cytosol. 5'-nucleotidase (dUMP) (EC 3.1.3.5, 3.1.3.89), no gene assigned.
- ATP + Deoxyuridine → ADP + DUMP + H+ in the cytosol. Deoxyuridine kinase (ATP:Deoxyuridine) (EC 2.7.1.145, 2.7.1.21), encoded by MMSYN1_0140.
- DGMP + H2O → Deoxyguanosine + Phosphate in the cytosol. 5'-nucleotidase (dGMP) (EC 3.1.3.5, 3.1.3.89), no gene assigned.
- DAMP + H2O → Deoxyadenosine + Phosphate in the cytosol. 5'-nucleotidase (dAMP) (EC 3.1.3.5, 3.1.3.89), no gene assigned.
- ATP + H+ + Nicotinate D-ribonucleotide → Deamino-NAD+ + Diphosphate in the cytosol. Nicotinate-nucleotide adenylyltransferase (EC 2.7.7.1, 2.7.7.18), encoded by MMSYN1_0380.
- ATP + Thymidine → ADP + DTMP + H+ in the cytosol. Thymidine kinase (ATP:thymidine) (EC 2.7.1.145, 2.7.1.21), encoded by MMSYN1_0140.
- DTMP + H2O → Phosphate + Thymidine in the cytosol. 5'-nucleotidase (dTMP) (EC 3.1.3.35, 3.1.3.5, 3.1.3.89), no gene assigned.

Genes: MMSYN1_0413, MMSYN1_0747, MMSYN1_0651, MMSYN1_0771, MMSYN1_0772, MMSYN1_0773, MMSYN1_0216, MMSYN1_0203, MMSYN1_0221, MMSYN1_0798, MMSYN1_0537, MMSYN1_0347, MMSYN1_0140, MMSYN1_0447, MMSYN1_0380